CDP-diacylglycerol biosynthesis in Adhaeribacter swui

Class: Phospholipid metabolism. Proteins placed by automatic annotation (unreviewed entries).

Sub-pathway: CDP-diacylglycerol from sn-glycerol 3-phosphate
Step 3 of 3: phosphatidate cytidylyltransferase (EC 2.7.7.41). Genes: HUW51_22755 (A0A7G7GFK0)
  a 1,2-diacyl-sn-glycero-3-phosphate + CTP + H(+) = a CDP-1,2-diacyl-sn-glycerol + diphosphate [RHEA:16229]
